Galactose metabolism in Sphingomonas ginsenosidivorax

Class: Carbohydrate metabolism. Proteins placed by automatic annotation (unreviewed entries).

Member: UDP-glucose 4-epimerase (EC 5.1.3.2). Genes: galE (FSB78_13855, A0A5C6UGL2)
  UDP-alpha-D-glucose = UDP-alpha-D-galactose [RHEA:22168]
